One subsystem of Gut microbiome atlas model msp_1833, a genome-scale metabolic model of unclassified Ruminococcus (metagenomic species pangenome msp_1833): 3 reactions.
The model file names no subsystems; reactions are grouped by the subsystem or pathway that their identifiers have in BiGG, VMH, KEGG or MetaCyc, so a group may be only a fragment of its pathway.

1. alcophosphamide:NAD+ oxidoreductase, EC 1.1.1.1
   NADH + H+ + Aldophosphamide ⇌ NAD + Alcophosphamide  (cytosol)

2. 2-phenyl-1,3-propanediol monocarbamate:NAD+ oxidoreductase, EC 1.1.1.1
   NADH + H+ + 3-Carbamoyl-2-phenylpropionaldehyde → NAD + 2-Phenyl-1,3-propanediol monocarbamate  (cytosol)

3. 4-hydroxy-5-phenyltetrahydro-1,3-oxazin-2-one:NAD+ oxidoreductase, EC 1.1.1.1
   NADH + H+ + 5-Phenyl-1,3-oxazinane-2,4-dione → NAD + 4-Hydroxy-5-phenyltetrahydro-1,3-oxazin-2-one  (cytosol)

Subsystem: Drug metabolism - cytochrome P450